# Valine, leucine and isoleucine biosynthesis - Loigolactobacillus backii
KEGG pathway lbt00290
Organism: Loigolactobacillus backii (Prokaryotes > Bacteria > Bacilli > Loigolactobacillus)
Derived from the reference map by orthology, which does not show that the pathway is active here.
Class: Metabolism > Amino acid metabolism

## Valine/isoleucine biosynthesis, pyruvate => valine / 2-oxobutanoate => isoleucine (module M00019, complete in this genome)
(1) Pyruvate => (S)-2-Acetolactate. (S)-2-Acetolactate + CO2 <=> 2 Pyruvate (R00226, EC 2.2.1.6). Catalysed by acetolactate synthase I/II/III large subunit: AYR52_07900, AYR52_11600; acetolactate synthase I/III small subunit: AYR52_11605.
(2) (S)-2-Acetolactate <=> 3-Hydroxy-3-methyl-2-oxobutanoic acid (R05071, EC 1.1.1.86). Catalysed by ketol-acid reductoisomerase: AYR52_11615.
(3) 3-Hydroxy-3-methyl-2-oxobutanoic acid <=> (R)-2,3-Dihydroxy-3-methylbutanoate. (R)-2,3-Dihydroxy-3-methylbutanoate + NADP+ <=> 3-Hydroxy-3-methyl-2-oxobutanoic acid + NADPH + H+ (R04440, EC 1.1.1.86). Catalysed by ketol-acid reductoisomerase: AYR52_11615.
* Alternative to steps 2-3: (S)-2-Acetolactate => (R)-2,3-Dihydroxy-3-methylbutanoate. (R)-2,3-Dihydroxy-3-methylbutanoate + NADP+ <=> (S)-2-Acetolactate + NADPH + H+ (R04439, EC 1.1.1.86). Catalysed by ketol-acid reductoisomerase: AYR52_11615.
(4) (R)-2,3-Dihydroxy-3-methylbutanoate => 3-Methyl-2-oxobutanoic acid. (R)-2,3-Dihydroxy-3-methylbutanoate <=> 3-Methyl-2-oxobutanoic acid + H2O (R04441, EC 4.2.1.9). Catalysed by dihydroxy-acid dehydratase: AYR52_11590.
(5) 3-Methyl-2-oxobutanoic acid => L-Valine. L-Valine + 2-Oxoglutarate <=> 3-Methyl-2-oxobutanoic acid + L-Glutamate (R01214, EC 2.6.1.42). Catalysed by branched-chain amino acid aminotransferase: AYR52_11635.
(6) New starting compound: 2-Oxobutanoate => (S)-2-Aceto-2-hydroxybutanoate. Pyruvate + 2-Oxobutanoate <=> (S)-2-Aceto-2-hydroxybutanoate + CO2 (R08648, EC 2.2.1.6). Catalysed by acetolactate synthase I/II/III large subunit: AYR52_07900, AYR52_11600; acetolactate synthase I/III small subunit: AYR52_11605.
(7) (S)-2-Aceto-2-hydroxybutanoate <=> (R)-3-Hydroxy-3-methyl-2-oxopentanoate (R05069, EC 1.1.1.86). Catalysed by ketol-acid reductoisomerase: AYR52_11615.
(8) (R)-3-Hydroxy-3-methyl-2-oxopentanoate <=> (R)-2,3-Dihydroxy-3-methylpentanoate. (R)-2,3-Dihydroxy-3-methylpentanoate + NADP+ <=> (R)-3-Hydroxy-3-methyl-2-oxopentanoate + NADPH + H+ (R05068, EC 1.1.1.86). Catalysed by ketol-acid reductoisomerase: AYR52_11615.
(9) (R)-2,3-Dihydroxy-3-methylpentanoate => (S)-3-Methyl-2-oxopentanoic acid. (R)-2,3-Dihydroxy-3-methylpentanoate <=> (S)-3-Methyl-2-oxopentanoic acid + H2O (R05070, EC 4.2.1.9). Catalysed by dihydroxy-acid dehydratase: AYR52_11590.
(10) (S)-3-Methyl-2-oxopentanoic acid => L-Isoleucine. L-Isoleucine + 2-Oxoglutarate <=> (S)-3-Methyl-2-oxopentanoic acid + L-Glutamate (R02199, EC 2.6.1.42). Catalysed by branched-chain amino acid aminotransferase: AYR52_11635.

## Leucine biosynthesis, 2-oxoisovalerate => 2-oxoisocaproate (module M00432, complete in this genome)
(1) 3-Methyl-2-oxobutanoic acid + Acetyl-CoA => alpha-Isopropylmalate. alpha-Isopropylmalate + CoA <=> Acetyl-CoA + 3-Methyl-2-oxobutanoic acid + H2O (R01213, EC 2.3.3.13). Catalysed by 2-isopropylmalate synthase: AYR52_09610.
(2) alpha-Isopropylmalate <=> (2R,3S)-3-Isopropylmalate. alpha-Isopropylmalate <=> 2-Isopropylmaleate + H2O (R03968, EC 4.2.1.33). Catalysed by 3-isopropylmalate/(R)-2-methylmalate dehydratase large subunit: AYR52_09600; 3-isopropylmalate/(R)-2-methylmalate dehydratase small subunit: leuD (AYR52_09595). Then: (2R,3S)-3-Isopropylmalate <=> 2-Isopropylmaleate + H2O (R04001, EC 4.2.1.33). Catalysed by 3-isopropylmalate/(R)-2-methylmalate dehydratase large subunit: AYR52_09600; 3-isopropylmalate/(R)-2-methylmalate dehydratase small subunit: leuD.
(3) (2R,3S)-3-Isopropylmalate => 4-Methyl-2-oxopentanoate. (2R,3S)-3-Isopropylmalate + NAD+ <=> (2S)-2-Isopropyl-3-oxosuccinate + NADH + H+ (R04426, EC 1.1.1.85). Catalysed by 3-isopropylmalate dehydrogenase: AYR52_09605. Then: 4-Methyl-2-oxopentanoate + CO2 <=> (2S)-2-Isopropyl-3-oxosuccinate (R01652). Non-enzymatic.

## Isoleucine biosynthesis, pyruvate => 2-oxobutanoate (module M00535, partly present)
(1) Pyruvate => (R)-2-Methylmalate. Reaction R07399. No gene is listed for this step.
(2) (R)-2-Methylmalate => 2-Methylmaleate. (R)-2-Methylmalate <=> 2-Methylmaleate + H2O (R03896, EC 4.2.1.35). Catalysed by 3-isopropylmalate/(R)-2-methylmalate dehydratase large subunit: AYR52_09600; 3-isopropylmalate/(R)-2-methylmalate dehydratase small subunit: leuD.
(3) 2-Methylmaleate => D-erythro-3-Methylmalate. 2-Methylmaleate + H2O <=> D-erythro-3-Methylmalate (R03898, EC 4.2.1.35). Catalysed by 3-isopropylmalate/(R)-2-methylmalate dehydratase large subunit: AYR52_09600; 3-isopropylmalate/(R)-2-methylmalate dehydratase small subunit: leuD.
(4) D-erythro-3-Methylmalate => 2-Oxobutanoate. 2-Oxobutanoate + CO2 + NADH + H+ <=> D-erythro-3-Methylmalate + NAD+ (R00994, EC 1.1.1.85). Catalysed by 3-isopropylmalate dehydrogenase: AYR52_09605.

## Further reactions
* L-Threonine => 2-Oxobutanoate. L-Threonine <=> 2-Oxobutanoate + Ammonia (R00996, EC 4.3.1.19). Catalysed by threonine dehydratase: AYR52_11620.
* L-Leucine <=> 4-Methyl-2-oxopentanoate. L-Leucine + 2-Oxoglutarate <=> 4-Methyl-2-oxopentanoate + L-Glutamate (R01090, EC 2.6.1.42). Catalysed by branched-chain amino acid aminotransferase: AYR52_11635.

## Modules complete in this genome
* Valine/isoleucine biosynthesis, pyruvate => valine / 2-oxobutanoate => isoleucine (M00019)
* Isoleucine biosynthesis, threonine => 2-oxobutanoate => isoleucine (M00570)
* Leucine biosynthesis, 2-oxoisovalerate => 2-oxoisocaproate (M00432)
